Pathway: alpha-Linolenic acid metabolism - Brevibacillus aydinogluensis
KEGG pathway bayd00592
Organism: Brevibacillus aydinogluensis (Prokaryotes > Bacteria > Bacilli > Brevibacillus)
The steps and any description are KEGG's general ones. This genome's genes are matched to them by orthology.
Only part of this genome's gene assignments is listed here.
Class: Metabolism > Lipid metabolism

[Reactions]
3-Oxo-OPC8-CoA => OPC6-CoA. OPC6-CoA + Acetyl-CoA <=> CoA + 3-Oxo-OPC8-CoA (R07891, EC 2.3.1.16). Catalysed by acetyl-CoA acyltransferase: BSPP4475_03350.
3-Oxo-OPC6-CoA => OPC4-CoA. OPC4-CoA + Acetyl-CoA <=> CoA + 3-Oxo-OPC6-CoA (R07895, EC 2.3.1.16). Catalysed by acetyl-CoA acyltransferase: BSPP4475_03350.
3-Oxo-OPC4-CoA => (+)-7-Isojasmonic acid CoA. (+)-7-Isojasmonic acid CoA + Acetyl-CoA <=> CoA + 3-Oxo-OPC4-CoA (R07899, EC 2.3.1.16). Catalysed by acetyl-CoA acyltransferase: BSPP4475_03350.
